# Cysteine and methionine metabolism - Deinococcus taeanensis
KEGG pathway dtae00270
Organism: Deinococcus taeanensis (Prokaryotes > Bacteria > Deinococcota > Deinococcus)
Genes are placed on KEGG's reference pathway by orthology. The organism may not use every step.
Class: Metabolism > Amino acid metabolism

Cysteine and methionine are sulfur-containing amino acids. Cysteine is synthesized from serine through different pathways in different organism groups. In bacteria and plants, cysteine is converted from serine (via acetylserine) by transfer of hydrogen sulfide. In animals, methionine-derived homocysteine is used as sulfur source and its condensation product with serine (cystathionine) is converted to cysteine. Cysteine is metabolized to pyruvate in multiple routes. Methionine is an essential amino acid, which animals cannot synthesize. In bacteria and plants, methionine is synthesized from aspartate. S-Adenosylmethionine (SAM), synthesized from methionine and ATP, is a methyl group donor in many important transfer reactions including DNA methylation for regulation of gene expression. SAM may also be used to regenerate methionine in the methionine salvage pathway.

Methionine biosynthesis, aspartate => homoserine => methionine (module M00017, partly present):
1. L-Aspartate => 4-Phospho-L-aspartate. ATP + L-Aspartate <=> ADP + 4-Phospho-L-aspartate (R00480, EC 2.7.2.4). Catalysed by aspartate kinase: LAJ19_06105.
2. 4-Phospho-L-aspartate => L-Aspartate 4-semialdehyde. L-Aspartate 4-semialdehyde + Orthophosphate + NADP+ <=> 4-Phospho-L-aspartate + NADPH + H+ (R02291, EC 1.2.1.11). Catalysed by aspartate-semialdehyde dehydrogenase: LAJ19_03210.
3. L-Aspartate 4-semialdehyde <=> L-Homoserine. L-Homoserine + NAD+ <=> L-Aspartate 4-semialdehyde + NADH + H+ (R01773, EC 1.1.1.3). Catalysed by homoserine dehydrogenase: LAJ19_03370. Alternatively: L-Homoserine + NADP+ <=> L-Aspartate 4-semialdehyde + NADPH + H+ (R01775, EC 1.1.1.3). Catalysed by homoserine dehydrogenase: LAJ19_03370.
4. L-Homoserine <=> O-Succinyl-L-homoserine. Succinyl-CoA + L-Homoserine <=> CoA + O-Succinyl-L-homoserine (R01777, EC 2.3.1.46). Catalysed by homoserine O-acetyltransferase/O-succinyltransferase: LAJ19_07980, LAJ19_08160, LAJ19_19765.
5. O-Succinyl-L-homoserine => L-Cystathionine. Reaction R03260. No gene is listed for this step.
6. From the product of step 3: L-Homoserine => O-Phospho-L-homoserine. ATP + L-Homoserine <=> ADP + O-Phospho-L-homoserine (R01771, EC 2.7.1.39). Catalysed by homoserine kinase: thrB (LAJ19_13460).
7. O-Phospho-L-homoserine => L-Cystathionine. Reaction R13363. No gene is listed for this step.
8. L-Cystathionine => L-Homocysteine. L-Cystathionine + H2O <=> L-Homocysteine + Ammonia + Pyruvate (R01286, EC 4.4.1.13). Catalysed by cysteine-S-conjugate beta-lyase: LAJ19_04035.
9. L-Homocysteine => L-Methionine. 5-Methyltetrahydrofolate + L-Homocysteine <=> Tetrahydrofolate + L-Methionine (R00946, EC 2.1.1.13). Catalysed by 5-methyltetrahydrofolate--homocysteine methyltransferase: metH (LAJ19_06910).

Cysteine biosynthesis, methionine => cysteine (module M00609, partly present):
1. L-Methionine => S-Adenosyl-L-methionine. Orthophosphate + Diphosphate + S-Adenosyl-L-methionine <=> ATP + L-Methionine + H2O (R00177, EC 2.5.1.6). Catalysed by S-adenosylmethionine synthetase: metK (LAJ19_13645).
2. S-Adenosyl-L-methionine => S-Adenosyl-L-homocysteine. Reaction R10404. No gene is listed for this step.
3. S-Adenosyl-L-homocysteine => S-Ribosyl-L-homocysteine. S-Adenosyl-L-homocysteine + H2O <=> S-Ribosyl-L-homocysteine + Adenine (R00194, EC 3.2.2.9). Catalysed by adenosylhomocysteine nucleosidase: LAJ19_04030.
4. S-Ribosyl-L-homocysteine => L-Homocysteine. S-Ribosyl-L-homocysteine <=> (S)-4,5-Dihydroxypentane-2,3-dione + L-Homocysteine (R01291, EC 4.4.1.21). Catalysed by S-ribosylhomocysteine lyase: LAJ19_13480.
5. L-Homocysteine => L-Cystathionine. Reaction R10305. No gene is listed for this step.
6. L-Cystathionine <=> L-Cysteine. Reaction R01001. No gene is listed for this step.

Further reactions:
5'-Methylthioadenosine => 5-Methylthio-D-ribose. 5'-Methylthioadenosine + H2O <=> Adenine + 5-Methylthio-D-ribose (R01401, EC 3.2.2.9). Catalysed by adenosylhomocysteine nucleosidase: LAJ19_04030.
5'-Methylthioadenosine => S-Methyl-5-thio-D-ribose 1-phosphate. 5'-Methylthioadenosine + Orthophosphate <=> Adenine + S-Methyl-5-thio-D-ribose 1-phosphate (R01402, EC 2.4.2.28). Catalysed by purine-nucleoside/S-methyl-5'-thioadenosine phosphorylase / adenosine deaminase: pgeF (LAJ19_13775).
O-Acetyl-L-serine + Hydrogen sulfide => L-Cysteine. O-Acetyl-L-serine + Hydrogen sulfide <=> L-Cysteine + Acetate (R00897, EC 2.5.1.47). Catalysed by cysteine synthase: cysK (LAJ19_04155).
L-Methionine => Methanethiol. L-Methionine + H2O <=> Methanethiol + Ammonia + 2-Oxobutanoate (R00654, EC 4.4.1.11). Catalysed by methionine-gamma-lyase: LAJ19_17825.
Methanethiol => L-Methionine. O-Acetyl-L-homoserine + Methanethiol <=> L-Methionine + Acetate (R00651, EC 2.5.1.49). Catalysed by O-acetylhomoserine (thiol)-lyase: LAJ19_01140, LAJ19_07985.
L-Homoserine => O-Acetyl-L-homoserine. Acetyl-CoA + L-Homoserine <=> CoA + O-Acetyl-L-homoserine (R01776, EC 2.3.1.31). Catalysed by homoserine O-acetyltransferase/O-succinyltransferase: LAJ19_07980, LAJ19_08160, LAJ19_19765.
O-Acetyl-L-homoserine => L-Homocysteine. O-Acetyl-L-homoserine + Hydrogen sulfide <=> L-Homocysteine + Acetate (R01287, EC 2.5.1.49). Catalysed by O-acetylhomoserine (thiol)-lyase: LAJ19_01140, LAJ19_07985.
O-Acetyl-L-homoserine => L-Homocysteine. O-Acetyl-L-homoserine + Thiosulfate + Thioredoxin + H+ <=> L-Homocysteine + Sulfite + Thioredoxin disulfide + Acetate (R02026). Catalysed by O-acetylhomoserine (thiol)-lyase: LAJ19_01140, LAJ19_07985.
2-Oxobutanoate <=> (S)-2-Aminobutanoate. (S)-2-Aminobutanoate + 2-Oxoglutarate <=> 2-Oxobutanoate + L-Glutamate (R10991, EC 2.6.1.42). Catalysed by branched-chain amino acid aminotransferase: LAJ19_09530.
L-Cysteine <=> Pyruvate. L-Cysteine + H2O <=> Hydrogen sulfide + Pyruvate + Ammonia (R00782, EC 4.4.1.13). Catalysed by cysteine-S-conjugate beta-lyase: LAJ19_04035.
3-Sulfino-L-alanine => 3-Sulfinylpyruvate. 3-Sulfino-L-alanine + 2-Oxoglutarate <=> 3-Sulfinylpyruvate + L-Glutamate (R02619, EC 2.6.1.1). Catalysed by aspartate aminotransferase: LAJ19_07900; aspartate aminotransferase: LAJ19_21105.
Mercaptopyruvate => 3-Mercaptolactate. 3-Mercaptolactate + NAD+ <=> Mercaptopyruvate + NADH + H+ (R03104, EC 1.1.1.27). Catalysed by L-lactate dehydrogenase: LAJ19_11730.
Mercaptopyruvate => Pyruvate. Mercaptopyruvate + Thioredoxin <=> Hydrogen sulfide + Pyruvate + Thioredoxin disulfide (R03105, EC 2.8.1.2). Catalysed by thiosulfate/3-mercaptopyruvate sulfurtransferase: LAJ19_02150, LAJ19_12185.
L-Cysteine <=> Mercaptopyruvate. L-Cysteine + 2-Oxoglutarate <=> Mercaptopyruvate + Glutamate (R00896, EC 2.6.1.1). Catalysed by aspartate aminotransferase: LAJ19_07900; aspartate aminotransferase: LAJ19_21105.
L-Cysteate <=> 3-Sulfopyruvate. L-Cysteate + 2-Oxoglutarate <=> 3-Sulfopyruvate + L-Glutamate (R02433, EC 2.6.1.1). Catalysed by aspartate aminotransferase: LAJ19_07900; aspartate aminotransferase: LAJ19_21105.
L-Cystine => Thiocysteine. L-Cystine + H2O <=> Pyruvate + Ammonia + Thiocysteine (R02408, EC 4.4.1.13). Catalysed by cysteine-S-conjugate beta-lyase: LAJ19_04035.
L-Serine => Dehydroalanine. L-Serine <=> Dehydroalanine + H2O (R00590, EC 4.3.1.17). Catalysed by L-serine dehydratase: sdaAA (LAJ19_06815), sdaAB (LAJ19_06855).
3-Phosphonooxypyruvate <=> 3-Phospho-D-glycerate. 3-Phospho-D-glycerate + NAD+ <=> 3-Phosphonooxypyruvate + NADH + H+ (R01513, EC 1.1.1.95). Catalysed by D-3-phosphoglycerate dehydrogenase / 2-oxoglutarate reductase: serA (LAJ19_07295).
O-Phospho-L-serine => L-Cysteine. O-Phospho-L-serine + Hydrogen sulfide <=> L-Cysteine + Orthophosphate (R07274, EC 2.5.1.47). Catalysed by cysteine synthase: cysK.
(2R)-3-Sulfolactate <=> 3-Sulfopyruvate. (2R)-3-Sulfolactate + NAD+ <=> 3-Sulfopyruvate + NADH + H+ (R07136, EC 1.1.1.37). Catalysed by malate dehydrogenase: LAJ19_10175.
